L-valine biosynthesis in Duncaniella freteri

Class: Amino-acid biosynthesis. Proteins placed by automatic annotation (unreviewed entries).

Sub-pathway: L-valine from pyruvate
Step 1 of 4: acetolactate synthase (EC 2.2.1.6). Genes: ilvN (EZ315_01495, A0A4Z0V2P5), ilvB (EZ315_01500, A0A4Z0V510)
  2 pyruvate + H(+) = (2S)-2-acetolactate + CO2 [RHEA:25249]
Step 3 of 4: dihydroxy-acid dehydratase (EC 4.2.1.9). Genes: ilvD (EZ315_01505, A0A4Z0V7S4)
  (2R,3R)-2,3-dihydroxy-3-methylpentanoate = (S)-3-methyl-2-oxopentanoate + H2O [RHEA:27694]
  (2R)-2,3-dihydroxy-3-methylbutanoate = 3-methyl-2-oxobutanoate + H2O [RHEA:24809]
Step 4 of 4: branched-chain-amino-acid transaminase (EC 2.6.1.42). Genes: EZ315_10925 (A0A4Z0V006)
  L-leucine + 2-oxoglutarate = 4-methyl-2-oxopentanoate + L-glutamate [RHEA:18321]
  L-valine + 2-oxoglutarate = 3-methyl-2-oxobutanoate + L-glutamate [RHEA:24813]
  L-isoleucine + 2-oxoglutarate = (S)-3-methyl-2-oxopentanoate + L-glutamate [RHEA:24801]

Not placed at a step:
Other members. Genes: ilvC (EZ315_01485, A0A4Z0V5D5)
